Organism: Treponema phagedenis. Proteins placed by automatic annotation (unreviewed entries).

Sub-pathway: sn-glycerol 3-phosphate from glycerol
Step 1 of 1: glycerol kinase (EC 2.7.1.30). Genes: glpK (TPHV1_200037, A0A0B7GW15)
  glycerol + ATP = sn-glycerol 3-phosphate + ADP + H(+) [RHEA:21644]

Pathway: glycerol degradation via glycerol kinase pathway (polyol metabolism) in Treponema phagedenis.
